Hydrogen sulfide biosynthesis in Phenylobacterium zucineum HLK1

Class: Sulfur metabolism. Proteins placed by automatic annotation (unreviewed entries).

Sub-pathway: sulfite from sulfate
Step 1 of 3: sulfate adenylyltransferase (EC 2.7.7.4). Genes: cysD (PHZ_c2263, B4RFA3)
  sulfate + ATP + H(+) = adenosine 5'-phosphosulfate + diphosphate [RHEA:18133]
Step 1 of 3: sulfate adenylyltransferase (EC 2.7.7.4); adenylyl-sulfate kinase (EC 2.7.1.25). Genes: cysN (PHZ_c2264, B4RFA4)
  sulfate + ATP + H(+) = adenosine 5'-phosphosulfate + diphosphate [RHEA:18133]
  adenosine 5'-phosphosulfate + ATP = 3'-phosphoadenylyl sulfate + ADP + H(+) [RHEA:24152]
